MAPK1 (ERK2) activation

Organism: Mus musculus
Source: Reactome R-MMU-112411; GO: ERK1 and ERK2 cascade (GO:0070371)

Inferred computationally, by protein orthology, from the curated human pathway; names of forms and residue numbers follow that pathway's proteins.

Part of: RAF-independent MAPK1/3 activation

References, PMID: 22177953, 22569528, 15543157, 8131746

Steps in order:

Step 1. MAP2K2 binds MAPK1
Equation: MAPK1 + p-S,T-MAP2K2 (Map2k2) → p-S,T-MAP2K2:MAPK1
Takes place in: cytosol
Positive regulators: IL6:Tyrosine phosphorylated hexameric IL-6 receptor:Activated JAKs:p-Y546,Y584-PTPN11 [plasma membrane]
Where:
  p-S,T-MAP2K2 (Map2k2): with O-phospho-L-serine, O-phospho-L-threonine
  p-S,T-MAP2K2:MAPK1 = complex of MAPK1, p-S,T-MAP2K2 (Map2k2)
  IL6:Tyrosine phosphorylated hexameric IL-6 receptor:Activated JAKs:p-Y546,Y584-PTPN11 = complex of Tyrosine phosphorylated IL6 receptor hexamer:Activated JAKs, p-Y542,Y580-PTPN11 (Ptpn11)
  Tyrosine phosphorylated IL6 receptor hexamer:Activated JAKs = complex of 2 IL6:IL6RA:Tyrosine phosphorylated IL6RB:Activated JAKs
  IL6:IL6RA:Tyrosine phosphorylated IL6RB:Activated JAKs = any of IL6:IL6RA:Tyrosine phosphorylated IL6RB:Activated JAKs, IL6:sIL6R:Tyrosine phosphorylated IL6ST:Activated JAKs
  IL6:sIL6R:Tyrosine phosphorylated IL6ST:Activated JAKs = complex of Tyrosine phosphorylated IL6ST:Activated JAKs, IL6:IL6R-2
  Tyrosine phosphorylated IL6ST:Activated JAKs = complex of Activated JAK1, JAK2, TYK2, phospho-Il6st {O4'-phospho-L-tyrosine at 767, O4'-phospho-L-tyrosine at 814, O4'-phospho-L-tyrosine at 905, O4'-phospho-L-tyrosine at 915, O4'-phospho-L-tyrosine at 759}
  Activated JAK1, JAK2, TYK2 = any of p-Y1034-JAK1 (Jak1), p-Y1007-JAK2 (Jak2), p-Y1054-TYK2 (Tyk2)
  p-Y1034-JAK1 (Jak1): with O4'-phospho-L-tyrosine at 1034
  p-Y1007-JAK2 (Jak2): with O4'-phospho-L-tyrosine at 1007
  p-Y1054-TYK2 (Tyk2): with O4'-phospho-L-tyrosine at 1054
  IL6:IL6R-2 = complex of IL6, Il6ra(20-365)
  p-Y542,Y580-PTPN11 (Ptpn11): with O4'-phospho-L-tyrosine at 542, O4'-phospho-L-tyrosine at 580
References, PMID: 8388392
Followed by: step 2

Step 2. MAP2K2 phosphorylates MAPK1
Equation: p-S,T-MAP2K2:MAPK1 + 2 ATP → 2 ADP + p-S,T-MAP2K2:p-T,Y-MAPK1
Takes place in: cytosol
Catalysed by: p-S,T-MAP2K2:MAPK1, protein serine/threonine kinase activity (active unit: p-S,T-MAP2K2 (Map2k2)) (EC 2.7.11.-)
Where:
  p-S,T-MAP2K2:p-T,Y-MAPK1 = complex of p-S,T-MAP2K2 (Map2k2), p-T185,Y187-MAPK1 (Mapk1)
  p-T185,Y187-MAPK1 (Mapk1): with O-phospho-L-threonine at 185, O4'-phospho-L-tyrosine at 187
References, PMID: 22177953, 8388392, 8131746
Followed by: step 3

Step 3. Dissociation of p-T,Y-MAPK1:p-S,T-MAP2K2
Equation: p-S,T-MAP2K2:p-T,Y-MAPK1 → p-S,T-MAP2K2 (Map2k2) + p-T185,Y187-MAPK1 (Mapk1)
Takes place in: cytosol
References, PMID: 8131746
Leads on, in another pathway, to: p-T,Y MAPKs dimerize (in Frs2-mediated activation)

Genes (9): Il6, Il6ra, Il6st, Jak1, Jak2, Map2k2, Mapk1, Ptpn11, Tyk2